Organism: Sphingomonas psychrotolerans. Proteins placed by automatic annotation (unreviewed entries).

Sub-pathway: (S)-malate from isocitrate
Step 2 of 2: malate synthase (EC 2.3.3.9). Genes: glcB (CVN68_06685, A0A2K8MCS3)
  glyoxylate + acetyl-CoA + H2O = (S)-malate + CoA + H(+) [RHEA:18181]

Pathway: glyoxylate cycle (carbohydrate metabolism) in Sphingomonas psychrotolerans.
